Guanine degradation in Talaromyces rugulosus

Class: Purine metabolism. Proteins placed by automatic annotation (unreviewed entries).

Sub-pathway: xanthine from guanine
Step 1 of 1: guanine deaminase (EC 3.5.4.3). Genes: TRUGW13939_06642 (A0A7H8R0L7)
  guanine + H2O + H(+) = xanthine + NH4(+) [RHEA:14665]
